Polypeptide chain elongation in Jatrophihabitans endophyticus

Class: Protein biosynthesis. Proteins placed by automatic annotation (unreviewed entries).

Other members. Genes: efp (SAMN05443575_2502, A0A1M5LN50)
